Pathway: Fatty acid biosynthesis - Streptomyces flavofungini
KEGG pathway sfp00061
Organism: Streptomyces flavofungini (Prokaryotes > Bacteria > Actinomycetota > Streptomyces)
The steps and any description are KEGG's general ones. This genome's genes are matched to them by orthology.
Class: Metabolism > Lipid metabolism

[Fatty acid biosynthesis, initiation (module M00082, partly present)]
Step 1: Acetyl-CoA <=> Malonyl-CoA. ATP + Acetyl-CoA + HCO3- <=> ADP + Orthophosphate + Malonyl-CoA (R00742, EC 6.4.1.2). Catalysed by acetyl-CoA/propionyl-CoA/long-chain acyl-CoA carboxylase, biotin carboxylase, biotin carboxyl carrier protein: QUY26_14100.
Step 2: Malonyl-CoA => Malonyl-[acyl-carrier protein]. Malonyl-CoA + Acyl-carrier protein <=> CoA + Malonyl-[acyl-carrier protein] (R01626, EC 2.3.1.39). Catalysed by [acyl-carrier-protein] S-malonyltransferase: QUY26_04755, QUY26_28030, QUY26_39390.
Step 3: From the substrate of step 1: Acetyl-CoA => Acetyl-[acyl-carrier protein]. Reaction R01624. No gene is listed for this step.
Step 4: Acetyl-[acyl-carrier protein] + Malonyl-[acyl-carrier protein] => Acetoacetyl-[acp]. Acetyl-[acyl-carrier protein] + Malonyl-[acyl-carrier protein] <=> Acetoacetyl-[acp] + CO2 + Acyl-carrier protein (R04355, EC 2.3.1.179). Catalysed by 3-oxoacyl-[acyl-carrier-protein] synthase II: QUY26_02240, QUY26_20865, fabF (QUY26_28015), QUY26_38380, QUY26_39365.
Alternative to steps 3-4: Acetyl-CoA + Malonyl-[acyl-carrier protein] => Acetoacetyl-[acp]. Acetyl-CoA + Malonyl-[acyl-carrier protein] <=> Acetoacetyl-[acp] + CoA + CO2 (R10707, EC 2.3.1.180). Catalysed by 3-oxoacyl-[acyl-carrier-protein] synthase III: QUY26_06485, QUY26_20855, QUY26_28025, QUY26_37730, QUY26_38370, QUY26_38390, QUY26_38395, QUY26_38405.

[Further reactions]
Acetoacetyl-[acp] <=> (3R)-3-Hydroxybutanoyl-[acyl-carrier protein]. (3R)-3-Hydroxybutanoyl-[acyl-carrier protein] + NADP+ <=> Acetoacetyl-[acp] + NADPH + H+ (R04533, EC 1.1.1.100). Catalysed by 3-oxoacyl-[acyl-carrier protein] reductase: fabG (QUY26_02145), QUY26_07450, QUY26_09695, QUY26_10180, QUY26_16245, QUY26_18655, QUY26_20850, QUY26_30840, QUY26_31230, fabG (QUY26_31385), fabG (QUY26_34470), QUY26_34850, QUY26_38400, QUY26_39110, fabG (QUY26_39385).
(3R)-3-Hydroxybutanoyl-[acyl-carrier protein] <=> But-2-enoyl-[acyl-carrier protein]. (3R)-3-Hydroxybutanoyl-[acyl-carrier protein] <=> But-2-enoyl-[acyl-carrier protein] + H2O (R04428, EC 4.2.1.59). Catalysed by 3-hydroxyacyl-[acyl-carrier-protein] dehydratase: fabZ (QUY26_39375).
Butyryl-[acp] + Malonyl-[acyl-carrier protein] => 3-Oxohexanoyl-[acp]. Butyryl-[acp] + Malonyl-[acyl-carrier protein] <=> 3-Oxohexanoyl-[acp] + CO2 + Acyl-carrier protein (R04952, EC 2.3.1.179). Catalysed by 3-oxoacyl-[acyl-carrier-protein] synthase II: QUY26_02240, QUY26_20865, fabF, QUY26_38380, QUY26_39365.
3-Oxohexanoyl-[acp] <=> (3R)-3-Hydroxyhexanoyl-[acyl-carrier protein]. (3R)-3-Hydroxyhexanoyl-[acyl-carrier protein] + NADP+ <=> 3-Oxohexanoyl-[acp] + NADPH + H+ (R04953, EC 1.1.1.100). Catalysed by 3-oxoacyl-[acyl-carrier protein] reductase: fabG, QUY26_07450, QUY26_09695, QUY26_10180, QUY26_16245, QUY26_18655, QUY26_20850, QUY26_30840, QUY26_31230, QUY26_34850, QUY26_38400, QUY26_39110.
(3R)-3-Hydroxyhexanoyl-[acyl-carrier protein] <=> trans-Hex-2-enoyl-[acp]. (3R)-3-Hydroxyhexanoyl-[acyl-carrier protein] <=> trans-Hex-2-enoyl-[acp] + H2O (R04954, EC 4.2.1.59). Catalysed by 3-hydroxyacyl-[acyl-carrier-protein] dehydratase: fabZ.
Hexanoyl-[acp] + Malonyl-[acyl-carrier protein] => 3-Oxooctanoyl-[acp]. Hexanoyl-[acp] + Malonyl-[acyl-carrier protein] <=> 3-Oxooctanoyl-[acp] + CO2 + Acyl-carrier protein (R04957, EC 2.3.1.179). Catalysed by 3-oxoacyl-[acyl-carrier-protein] synthase II: QUY26_02240, QUY26_20865, fabF, QUY26_38380, QUY26_39365.
3-Oxooctanoyl-[acp] <=> (3R)-3-Hydroxyoctanoyl-[acyl-carrier protein]. (3R)-3-Hydroxyoctanoyl-[acyl-carrier protein] + NADP+ <=> 3-Oxooctanoyl-[acp] + NADPH + H+ (R04536, EC 1.1.1.100). Catalysed by 3-oxoacyl-[acyl-carrier protein] reductase: fabG, QUY26_07450, QUY26_09695, QUY26_10180, QUY26_16245, QUY26_18655, QUY26_20850, QUY26_30840, QUY26_31230, QUY26_34850, QUY26_38400, QUY26_39110.
(3R)-3-Hydroxyoctanoyl-[acyl-carrier protein] <=> trans-Oct-2-enoyl-[acp]. (3R)-3-Hydroxyoctanoyl-[acyl-carrier protein] <=> trans-Oct-2-enoyl-[acp] + H2O (R04537, EC 4.2.1.59). Catalysed by 3-hydroxyacyl-[acyl-carrier-protein] dehydratase: fabZ.
Octanoyl-[acp] + Malonyl-[acyl-carrier protein] => 3-Oxodecanoyl-[acp]. Octanoyl-[acp] + Malonyl-[acyl-carrier protein] <=> 3-Oxodecanoyl-[acp] + CO2 + Acyl-carrier protein (R04960, EC 2.3.1.179). Catalysed by 3-oxoacyl-[acyl-carrier-protein] synthase II: QUY26_02240, QUY26_20865, fabF, QUY26_38380, QUY26_39365.
3-Oxodecanoyl-[acp] <=> (3R)-3-Hydroxydecanoyl-[acyl-carrier protein]. (3R)-3-Hydroxydecanoyl-[acyl-carrier protein] + NADP+ <=> 3-Oxodecanoyl-[acp] + NADPH (R04534, EC 1.1.1.100). Catalysed by 3-oxoacyl-[acyl-carrier protein] reductase: fabG, QUY26_07450, QUY26_09695, QUY26_10180, QUY26_16245, QUY26_18655, QUY26_20850, QUY26_30840, QUY26_31230, QUY26_34850, QUY26_38400, QUY26_39110.
(3R)-3-Hydroxydecanoyl-[acyl-carrier protein] <=> trans-Dec-2-enoyl-[acp]. (3R)-3-Hydroxydecanoyl-[acyl-carrier protein] <=> trans-Dec-2-enoyl-[acp] + H2O (R04535, EC 4.2.1.59). Catalysed by 3-hydroxyacyl-[acyl-carrier-protein] dehydratase: fabZ.
Decanoyl-[acp] + Malonyl-[acyl-carrier protein] => 3-Oxododecanoyl-[acp]. Decanoyl-[acp] + Malonyl-[acyl-carrier protein] <=> 3-Oxododecanoyl-[acp] + CO2 + Acyl-carrier protein (R04963, EC 2.3.1.179). Catalysed by 3-oxoacyl-[acyl-carrier-protein] synthase II: QUY26_02240, QUY26_20865, fabF, QUY26_38380, QUY26_39365.
3-Oxododecanoyl-[acp] <=> (3R)-3-Hydroxydodecanoyl-[acyl-carrier protein]. (3R)-3-Hydroxydodecanoyl-[acyl-carrier protein] + NADP+ <=> 3-Oxododecanoyl-[acp] + NADPH + H+ (R04964, EC 1.1.1.100). Catalysed by 3-oxoacyl-[acyl-carrier protein] reductase: fabG, QUY26_07450, QUY26_09695, QUY26_10180, QUY26_16245, QUY26_18655, QUY26_20850, QUY26_30840, QUY26_31230, QUY26_34850, QUY26_38400, QUY26_39110.
(3R)-3-Hydroxydodecanoyl-[acyl-carrier protein] <=> trans-Dodec-2-enoyl-[acp]. (3R)-3-Hydroxydodecanoyl-[acyl-carrier protein] <=> trans-Dodec-2-enoyl-[acp] + H2O (R04965, EC 4.2.1.59). Catalysed by 3-hydroxyacyl-[acyl-carrier-protein] dehydratase: fabZ.
Dodecanoyl-[acyl-carrier protein] + Malonyl-[acyl-carrier protein] => 3-Oxotetradecanoyl-[acp]. Dodecanoyl-[acyl-carrier protein] + Malonyl-[acyl-carrier protein] <=> 3-Oxotetradecanoyl-[acp] + CO2 + Acyl-carrier protein (R04726, EC 2.3.1.179). Catalysed by 3-oxoacyl-[acyl-carrier-protein] synthase II: QUY26_02240, QUY26_20865, fabF, QUY26_38380, QUY26_39365.
3-Oxotetradecanoyl-[acp] <=> (3R)-3-Hydroxytetradecanoyl-[acyl-carrier protein]. (3R)-3-Hydroxytetradecanoyl-[acyl-carrier protein] + NADP+ <=> 3-Oxotetradecanoyl-[acp] + NADPH + H+ (R04566, EC 1.1.1.100). Catalysed by 3-oxoacyl-[acyl-carrier protein] reductase: fabG, QUY26_07450, QUY26_09695, QUY26_10180, QUY26_16245, QUY26_18655, QUY26_20850, QUY26_30840, QUY26_31230, QUY26_34850, QUY26_38400, QUY26_39110.
(3R)-3-Hydroxytetradecanoyl-[acyl-carrier protein] <=> trans-Tetradec-2-enoyl-[acp]. (3R)-3-Hydroxytetradecanoyl-[acyl-carrier protein] <=> trans-Tetradec-2-enoyl-[acp] + H2O (R04568, EC 4.2.1.59). Catalysed by 3-hydroxyacyl-[acyl-carrier-protein] dehydratase: fabZ.
Tetradecanoyl-[acp] + Malonyl-[acyl-carrier protein] => 3-Oxohexadecanoyl-[acp]. Tetradecanoyl-[acp] + Malonyl-[acyl-carrier protein] <=> 3-Oxohexadecanoyl-[acp] + CO2 + Acyl-carrier protein (R04968, EC 2.3.1.179). Catalysed by 3-oxoacyl-[acyl-carrier-protein] synthase II: QUY26_02240, QUY26_20865, fabF, QUY26_38380, QUY26_39365.
3-Oxohexadecanoyl-[acp] <=> (3R)-3-Hydroxypalmitoyl-[acyl-carrier protein]. (3R)-3-Hydroxypalmitoyl-[acyl-carrier protein] + NADP+ <=> 3-Oxohexadecanoyl-[acp] + NADPH + H+ (R04543, EC 1.1.1.100). Catalysed by 3-oxoacyl-[acyl-carrier protein] reductase: fabG, QUY26_07450, QUY26_09695, QUY26_10180, QUY26_16245, QUY26_18655, QUY26_20850, QUY26_30840, QUY26_31230, QUY26_34850, QUY26_38400, QUY26_39110.
(3R)-3-Hydroxypalmitoyl-[acyl-carrier protein] <=> trans-Hexadec-2-enoyl-[acp]. (3R)-3-Hydroxypalmitoyl-[acyl-carrier protein] <=> trans-Hexadec-2-enoyl-[acp] + H2O (R04544, EC 4.2.1.59). Catalysed by 3-hydroxyacyl-[acyl-carrier-protein] dehydratase: fabZ.
Hexadecanoic acid => Palmitoyl-CoA. ATP + Hexadecanoic acid + CoA <=> AMP + Palmitoyl-CoA + Diphosphate (R01280, EC 6.2.1.3). Catalysed by long-chain-fatty-acid---CoA ligase: QUY26_04760, QUY26_06580, QUY26_16190, QUY26_17285, QUY26_25800, QUY26_26575, QUY26_29460, QUY26_36860, QUY26_39320.
Acyl-[acyl-carrier protein] + Malonyl-[acyl-carrier protein] => 3-Oxoacyl-[acyl-carrier protein]. Acyl-[acyl-carrier protein] + Malonyl-[acyl-carrier protein] <=> 3-Oxoacyl-[acyl-carrier protein] + CO2 + Acyl-carrier protein (R02768, EC 2.3.1.179). Catalysed by 3-oxoacyl-[acyl-carrier-protein] synthase II: QUY26_02240, QUY26_20865, fabF, QUY26_38380, QUY26_39365.
3-Oxoacyl-[acyl-carrier protein] <=> (3R)-3-Hydroxyacyl-[acyl-carrier protein]. (3R)-3-Hydroxyacyl-[acyl-carrier protein] + NADP+ <=> 3-Oxoacyl-[acyl-carrier protein] + NADPH + H+ (R02767, EC 1.1.1.100). Catalysed by 3-oxoacyl-[acyl-carrier protein] reductase: fabG, QUY26_07450, QUY26_09695, QUY26_10180, QUY26_16245, QUY26_18655, QUY26_20850, QUY26_30840, QUY26_31230, QUY26_34850, QUY26_38400, QUY26_39110.
(3R)-3-Hydroxyacyl-[acyl-carrier protein] <=> trans-2,3-Dehydroacyl-[acyl-carrier protein]. (3R)-3-Hydroxyacyl-[acyl-carrier protein] <=> trans-2,3-Dehydroacyl-[acyl-carrier protein] + H2O (R10208, EC 4.2.1.59). Catalysed by 3-hydroxyacyl-[acyl-carrier-protein] dehydratase: fabZ.
Hexadecanoyl-[acp] + Malonyl-[acyl-carrier protein] => 3-Oxostearoyl-[acp]. Hexadecanoyl-[acp] + Malonyl-[acyl-carrier protein] <=> 3-Oxostearoyl-[acp] + Acyl-carrier protein + CO2 (R07762, EC 2.3.1.179). Catalysed by 3-oxoacyl-[acyl-carrier-protein] synthase II: QUY26_02240, QUY26_20865, fabF, QUY26_38380, QUY26_39365.
3-Oxostearoyl-[acp] <=> (3R)-3-Hydroxyoctadecanoyl-[acyl-carrier protein]. 3-Oxostearoyl-[acp] + NADPH + H+ <=> (3R)-3-Hydroxyoctadecanoyl-[acyl-carrier protein] + NADP+ (R07763, EC 1.1.1.100). Catalysed by 3-oxoacyl-[acyl-carrier protein] reductase: fabG, QUY26_07450, QUY26_09695, QUY26_10180, QUY26_16245, QUY26_18655, QUY26_20850, QUY26_30840, QUY26_31230, QUY26_34850, QUY26_38400, QUY26_39110.
(3R)-3-Hydroxyoctadecanoyl-[acyl-carrier protein] <=> (2E)-Octadecenoyl-[acp]. (3R)-3-Hydroxyoctadecanoyl-[acyl-carrier protein] <=> (2E)-Octadecenoyl-[acp] + H2O (R07764, EC 2.3.1.-, 4.2.1.-). Catalysed by 3-hydroxyacyl-[acyl-carrier-protein] dehydratase: fabZ.
Octadecanoyl-[acyl-carrier protein] => Oleoyl-[acyl-carrier protein]. Octadecanoyl-[acyl-carrier protein] + 2 Reduced ferredoxin + Oxygen + 2 H+ <=> Oleoyl-[acyl-carrier protein] + 2 Oxidized ferredoxin + 2 H2O (R03370, EC 1.14.19.2). Catalysed by acyl-[acyl-carrier protein] desaturase: QUY26_05975.
Hexadecanoyl-[acp] => Hexadecenoyl-[acyl-carrier protein]. Hexadecanoyl-[acp] + 2 Reduced ferredoxin + Oxygen + 2 H+ <=> Hexadecenoyl-[acyl-carrier protein] + 2 Oxidized ferredoxin + 2 H2O (R08161, EC 1.14.19.2). Catalysed by acyl-[acyl-carrier protein] desaturase: QUY26_05975.
Long-chain fatty acid => Long-chain acyl-CoA. ATP + Long-chain fatty acid + CoA <=> AMP + Diphosphate + Long-chain acyl-CoA (R00390, EC 6.2.1.3). Catalysed by long-chain-fatty-acid---CoA ligase: QUY26_04760, QUY26_06580, QUY26_16190, QUY26_17285, QUY26_25800, QUY26_26575, QUY26_29460, QUY26_36860, QUY26_39320.

[Other genes on the map]
QUY26_02175: acyl carrier protein [K02078]
QUY26_03950: phosphopantetheine-binding protein [K02078]
QUY26_20860: phosphopantetheine-binding protein [K02078]
QUY26_28020: acyl carrier protein [K02078]
QUY26_38365: acyl carrier protein [K02078]
QUY26_39380: phosphopantetheine-binding protein [K02078]
QUY26_06135: SDR family oxidoreductase [K28220; EC 1.1.-.-]

[Modules complete in this genome]
beta-Oxidation, acyl-CoA synthesis (M00086)
